NAD(+) biosynthesis in Schleiferilactobacillus shenzhenensis LY-73

Class: Cofactor biosynthesis. Proteins placed by automatic annotation (unreviewed entries).

Sub-pathway: nicotinate D-ribonucleotide from nicotinate
Step 1 of 1: nicotinate phosphoribosyltransferase (EC 6.3.4.21). Genes: pncB (L248_1542, U4TH93), pncB (L248_1380, U4TWT2)
  5-phospho-alpha-D-ribose 1-diphosphate + nicotinate + ATP + H2O = nicotinate beta-D-ribonucleotide + ADP + phosphate + diphosphate [RHEA:36163]

Sub-pathway: deamido-NAD(+) from nicotinate D-ribonucleotide
Step 1 of 1: nicotinate-nucleotide adenylyltransferase (EC 2.7.7.18). Genes: nadD (L248_2579, U4TKX5)
  nicotinate beta-D-ribonucleotide + ATP + H(+) = deamido-NAD(+) + diphosphate [RHEA:22860]

Sub-pathway: NAD(+) from deamido-NAD(+) (ammonia route)
Step 1 of 1: NAD(+) synthase (EC 6.3.1.5). Genes: nadE (L248_1543, U4TRQ0)
  deamido-NAD(+) + NH4(+) + ATP = AMP + diphosphate + NAD(+) + H(+) [RHEA:21188]
